A KEGG organism pathway
Organism: Epilithonimonas vandammei (Prokaryotes > Bacteria > Bacteroidota > Epilithonimonas)
Genes are placed on KEGG's reference pathway by orthology. The organism may not use every step.
Only part of this genome's gene assignments is listed here.

[Reactions]
* Malonyl-CoA + Acyl-carrier protein => Malonyl-[acyl-carrier protein]. Malonyl-CoA + Acyl-carrier protein <=> CoA + Malonyl-[acyl-carrier protein] (R01626, EC 2.3.1.39). Catalysed by [acyl-carrier-protein] S-malonyltransferase: fabD (EIB75_11755).

[Other genes on the map]
* EIB75_04040: acyl-ACP desaturase [K03921; EC 1.14.19.2, 1.14.19.11, 1.14.19.26]

Name of this pathway: Mycolic acid biosynthesis - Epilithonimonas vandammei
KEGG pathway eva00074
Class: Metabolism > Lipid metabolism
